Organism: Mycobacterium ulcerans Agy99. Proteins placed by automatic annotation (unreviewed entries).

Sub-pathway: N(2)-acetyl-L-ornithine from L-glutamate
Step 1 of 4: amino-acid N-acetyltransferase (EC 2.3.1.1); glutamate N-acetyltransferase (EC 2.3.1.35). Genes: argJ (MUL_1645, A0PP74)
  L-glutamate + acetyl-CoA = N-acetyl-L-glutamate + CoA + H(+) [RHEA:24292]
  N(2)-acetyl-L-ornithine + L-glutamate = N-acetyl-L-glutamate + L-ornithine [RHEA:15349]
Step 3 of 4: N-acetyl-gamma-glutamyl-phosphate reductase (EC 1.2.1.38). Genes: argC (MUL_1644, A0PP73)
  N-acetyl-L-glutamate 5-semialdehyde + phosphate + NADP(+) = N-acetyl-L-glutamyl 5-phosphate + NADPH + H(+) [RHEA:21588]
Step 4 of 4: acetylornithine transaminase (EC 2.6.1.11). Genes: argD (MUL_1647, A0PP76)
  N(2)-acetyl-L-ornithine + 2-oxoglutarate = N-acetyl-L-glutamate 5-semialdehyde + L-glutamate [RHEA:18049]

Sub-pathway: carbamoyl phosphate from bicarbonate
Step 1 of 1: carbamoyl-phosphate synthase (glutamine-hydrolyzing) (EC 6.3.5.5). Genes: carA (MUL_1783, A0PPJ1)
  hydrogencarbonate + L-glutamine + 2 ATP + H2O = carbamoyl phosphate + L-glutamate + 2 ADP + phosphate + 2 H(+) [RHEA:18633]
  L-glutamine + H2O = L-glutamate + NH4(+) [RHEA:15889]
Step 1 of 1: carbamoyl-phosphate synthase (glutamine-hydrolyzing) (EC 6.3.5.5); carbamoyl-phosphate synthase (ammonia) (EC 6.3.4.16). Genes: carB (MUL_1784, A0PPJ2)
  hydrogencarbonate + L-glutamine + 2 ATP + H2O = carbamoyl phosphate + L-glutamate + 2 ADP + phosphate + 2 H(+) [RHEA:18633]
  hydrogencarbonate + NH4(+) + 2 ATP = carbamoyl phosphate + 2 ADP + phosphate + 2 H(+) [RHEA:18029]

Pathway: L-arginine biosynthesis (amino-acid biosynthesis) in Mycobacterium ulcerans Agy99.
